# Phytohormone action > auxin > perception and signal transduction

Organism: Tarenaya hassleriana
Source: MapMan bin assignment (PLAZA 5.0)

Phytohormone action > auxin > perception and signal transduction > substrate adaptor of SCF ubiquitin ligase (TIR1/AFB) (7):
THA.LOC104801198 THA.LOC104802204 THA.LOC104803425 THA.LOC104805311 THA.LOC104806754 THA.LOC104817526 THA.LOC104823994

Phytohormone action > auxin > perception and signal transduction > transcriptional repressor (IAA/AUX) (39):
- THA.LOC104798476
- THA.LOC104799188
- THA.LOC104800383
- THA.LOC104801102
- THA.LOC104801103
- THA.LOC104802115
- THA.LOC104804020
- THA.LOC104804036
- THA.LOC104804543
- THA.LOC104805061
- THA.LOC104805925
- THA.LOC104806074
- THA.LOC104808591
- THA.LOC104808592
- THA.LOC104808743
- THA.LOC104810494
- THA.LOC104810544
- THA.LOC104812474
- THA.LOC104812475
- THA.LOC104813522
- THA.LOC104814126
- THA.LOC104814530
- THA.LOC104815981
- THA.LOC104816008
- THA.LOC104817427
- THA.LOC104817792
- THA.LOC104817948
- THA.LOC104818051
- THA.LOC104819281
- THA.LOC104820069
- THA.LOC104821670
- THA.LOC104822251
- THA.LOC104822253
- THA.LOC104822800
- THA.LOC104822801
- THA.LOC104824925
- THA.LOC104826053
- THA.LOC104826069
- THA.LOC104826098

Phytohormone action > auxin > perception and signal transduction > transcriptional co-repressor (TPL/TPR) (8):
- THA.LOC104802787
- THA.LOC104805906
- THA.LOC104808364
- THA.LOC104808970
- THA.LOC104812463
- THA.LOC104813577
- THA.LOC104818019
- THA.LOC104818737

Phytohormone action > auxin > perception and signal transduction > signal mediator (ARF7/ARF19) (5):
- THA.LOC104806547
- THA.LOC104810986
- THA.LOC104815075
- THA.LOC104815316
- THA.LOC104826578

Identifier: 11.2.2
Parent bin: Phytohormone action > auxin
Child terms with annotated genes: Phytohormone action > auxin > perception and signal transduction > substrate adaptor of SCF ubiquitin ligase (TIR1/AFB) (7); Phytohormone action > auxin > perception and signal transduction > transcriptional repressor (IAA/AUX) (39); Phytohormone action > auxin > perception and signal transduction > transcriptional co-repressor (TPL/TPR) (8); Phytohormone action > auxin > perception and signal transduction > signal mediator (ARF7/ARF19) (5)
